AMP biosynthesis via de novo pathway in Chroococcidiopsis thermalis PCC 7203

Class: Purine metabolism. Proteins placed by automatic annotation (unreviewed entries).

Sub-pathway: AMP from IMP
Step 1 of 2: adenylosuccinate synthase (EC 6.3.4.4). Genes: purA (Chro_4933, K9U5F3)
  IMP + L-aspartate + GTP = N(6)-(1,2-dicarboxyethyl)-AMP + GDP + phosphate + 2 H(+) [RHEA:15753]
Step 2 of 2: adenylosuccinate lyase (EC 4.3.2.2). Genes: Chro_0548 (K9TVR5)
  N(6)-(1,2-dicarboxyethyl)-AMP = fumarate + AMP [RHEA:16853]
  (2S)-2-[5-amino-1-(5-phospho-beta-D-ribosyl)imidazole-4-carboxamido]succinate = 5-amino-1-(5-phospho-beta-D-ribosyl)imidazole-4-carboxamide + fumarate [RHEA:23920]
